One subsystem of EMBL GEMs Aeromonas salmonicida subsp salmonicida A449, a genome-scale metabolic model of Aeromonas salmonicida subsp salmonicida A449: 20 reactions and 30 genes.
The model file names no subsystems; reactions are grouped by the subsystem or pathway that their identifiers have in BiGG, VMH, KEGG or MetaCyc, so a group may be only a fragment of its pathway.

- D-Glycerate 2-phosphate ⇌ H2O + Phosphoenolpyruvate in the cytosol. Enolase (EC 4.2.1.11), encoded by eno [WP_005318874_1].
- ADP + H+ + Phosphoenolpyruvate → ATP + Pyruvate in the cytosol. Pyruvate kinase (EC 2.7.1.40), encoded by WP_005311501.1 or WP_005319370.1 or pykF [WP_011898977_1].
- CoA + NAD+ + Pyruvate → Acetyl-CoA + CO2 + NADH in the cytosol. Pyruvate dehydrogenase (EC 2.3.1.12), encoded by WP_005314147.1 and WP_005314148.1 and WP_005314149.1.
- ATP + H2O + Pyruvate → AMP + 2 H+ + Phosphoenolpyruvate + Phosphate in the cytosol. Phosphoenolpyruvate synthase (EC 2.7.9.2), encoded by WP_005310539.1.
- D-Glycerate 2-phosphate ⇌ 3-Phospho-D-glycerate in the cytosol. Phosphoglycerate mutase (EC 5.4.2.12), encoded by WP_005309980.1 or WP_005310927.1 or WP_005319813.1.
- 3-Phospho-D-glycerate + ATP ⇌ 3-Phospho-D-glyceroyl phosphate + ADP in the cytosol. Phosphoglycerate kinase (EC 2.7.2.3), encoded by WP_005318809.1.
- Glyceraldehyde 3-phosphate + NAD+ + Phosphate ⇌ 3-Phospho-D-glyceroyl phosphate + H+ + NADH in the cytosol. Glyceraldehyde-3-phosphate dehydrogenase (EC 1.2.1.59), encoded by gap [WP_005313250_1] or WP_005317706.1.
- D-Fructose 1,6-bisphosphate ⇌ Dihydroxyacetone phosphate + Glyceraldehyde 3-phosphate in the cytosol. Fructose-bisphosphate aldolase (EC 4.1.2.13), encoded by fbaA [WP_005318811_1].
- Dihydroxyacetone phosphate ⇌ Glyceraldehyde 3-phosphate in the cytosol. Triose-phosphate isomerase (EC 5.3.1.1), encoded by tpiA [WP_005311133_1].
- D-Fructose 1,6-bisphosphate + H2O → D-Fructose 6-phosphate + Phosphate in the cytosol. Fructose-bisphosphatase (EC 3.1.3.11), encoded by fbp [WP_005315352_1] or glpX [WP_005316208_1].
- ATP + D-Fructose 6-phosphate → ADP + D-Fructose 1,6-bisphosphate + H+ in the cytosol. Phosphofructokinase (EC 2.7.1.11), encoded by WP_005311131.1.
- D-Glucose 6-phosphate ⇌ D-Fructose 6-phosphate in the cytosol. Glucose-6-phosphate isomerase (EC 5.3.1.9), encoded by WP_005321299.1.
- D-Glucose 6-phosphate + H2O → D-Glucose + Phosphate in the cytosol. Glucose-6-phosphate phosphatase (EC 3.1.3.9), encoded by WP_005316137.1.
- ATP + D-Glucose → ADP + D-Glucose 6-phosphate + H+ in the cytosol. Hexokinase (D-glucose:ATP) (EC 2.7.1.2), encoded by WP_005310974.1 or glk [WP_005319365_1] or WP_085941483.1.
- Glycogen → Branching glycogen in the cytosol. 1,4-alpha-glucan branching enzyme (glycogen -> bglycogen) (EC 2.4.1.18), encoded by WP_005313243.1.
- Branching glycogen + Phosphate → D-Glucose 1-phosphate in the cytosol. Glycogen phosphorylase (EC 2.4.1.1), encoded by WP_005311034.1.
- ATP + D-Glucose 1-phosphate + H+ → ADPglucose + Diphosphate in the cytosol. Glucose-1-phosphate adenylyltransferase (EC 2.7.7.27), encoded by WP_005314014.1 or WP_005315256.1.
- ADPglucose → ADP + Glycogen + H+ in the cytosol. Glycogen synthase (ADPGlc) (EC 2.4.1.21), encoded by WP_005314016.1.
- Glycogen + Phosphate → D-Glucose 1-phosphate in the cytosol. Glycogen phosphorylase, encoded by WP_005311034.1.
- Branching glycogen → Glycogen in the cytosol. Glycogen debranching enzyme (bglycogen -> glycogen) (EC 2.4.1.18), encoded by WP_005313240.1.

Genes: eno, fbaA, fbp, glpX, WP_005316137.1, gap, WP_005317706.1, WP_005313243.1, WP_005311034.1, WP_005314016.1, WP_005313240.1, WP_005314014.1, WP_005315256.1, WP_005310974.1, glk, WP_085941483.1, WP_005314147.1, WP_005314148.1, WP_005314149.1, WP_005311131.1, WP_005321299.1, WP_005318809.1, WP_005309980.1, WP_005310927.1, WP_005319813.1, WP_005310539.1, WP_005311501.1, WP_005319370.1, pykF, tpiA

Subsystem: Glycolysis / Gluconeogenesis